Organism: Pantoea agglomerans. Proteins placed by automatic annotation (unreviewed entries).

Sub-pathway: phosphatidylglycerol from CDP-diacylglycerol
Step 1 of 2: CDP-diacylglycerol--glycerol-3-phosphate 1-phosphatidyltransferase (EC 2.7.8.5). Genes: pgsA (C7430_108188, A0A379AIR8)
  a CDP-1,2-diacyl-sn-glycerol + sn-glycerol 3-phosphate = a 1,2-diacyl-sn-glycero-3-phospho-(1'-sn-glycero-3'-phosphate) + CMP + H(+) [RHEA:12593]
Step 2 of 2: phosphatidylglycerophosphatase (EC 3.1.3.27). Genes: pgpA (C7430_114100, A0A379AKP0)
  a 1,2-diacyl-sn-glycero-3-phospho-(1'-sn-glycero-3'-phosphate) + H2O = a 1,2-diacyl-sn-glycero-3-phospho-(1'-sn-glycerol) + phosphate [RHEA:33751]

Pathway: phosphatidylglycerol biosynthesis (phospholipid metabolism) in Pantoea agglomerans.
